Organism: Fluviicoccus keumensis. Proteins placed by automatic annotation (unreviewed entries).

Sub-pathway: glutathione from L-cysteine and L-glutamate
Step 1 of 2: glutamate--cysteine ligase (EC 6.3.2.2). Genes: gshA (EV700_0867, A0A4Q7ZBE4)
  L-cysteine + L-glutamate + ATP = gamma-L-glutamyl-L-cysteine + ADP + phosphate + H(+) [RHEA:13285]
Step 2 of 2: glutathione synthase (EC 6.3.2.3). Genes: gshB (EV700_0586, A0A4Q7ZCL1)
  gamma-L-glutamyl-L-cysteine + glycine + ATP = glutathione + ADP + phosphate + H(+) [RHEA:13557]

Pathway: glutathione biosynthesis (sulfur metabolism) in Fluviicoccus keumensis.
